A KEGG organism pathway
Organism: Furfurilactobacillus cerevisiae (Prokaryotes > Bacteria > Bacilli > Furfurilactobacillus)
The steps and any description are KEGG's general ones. This genome's genes are matched to them by orthology.
Only part of this genome's gene assignments is listed here.

Reactions
Adenine => Hypoxanthine. Adenine + H2O <=> Hypoxanthine + Ammonia (R01244, EC 3.5.4.2). Catalysed by adenine deaminase: add (ABUE36_12630).

The pathway described above: Purine metabolism - Furfurilactobacillus cerevisiae
KEGG pathway fcq00230
Class: Metabolism > Nucleotide metabolism
